Bradyrhizobium sp. 62B

Carbohydrate-active enzymes of this genome, by CAZy family (locus or protein name [GenBank protein]).
Taxonomy ID: 2898442
Lineage: cellular organisms; Bacteria; Pseudomonadati; Pseudomonadota; Alphaproteobacteria; Hyphomicrobiales; Nitrobacteraceae; Bradyrhizobium; unclassified Bradyrhizobium
Glycoside Hydrolases (GH) in 47 proteins; GlycosylTransferases (GT) in 64 proteins; Carbohydrate Esterases (CE) in 8 proteins; Carbohydrate-Binding Modules (CBM) in 6 proteins

GH1
  ML401_24890 [WIW44699.1]
GH3
  ML401_04100 [WIW47310.1]
  ML401_15205 (NagZ) [WIW49378.1]
GH5
  ML401_31905 [WIW45996.1]
GH10
  ML401_06160 [WIW47697.1]
GH13
  ML401_33570 [WIW46310.1]
  ML401_27765 (TreS) [WIW45219.1]
  ML401_27760 [WIW45218.1]
  ML401_13225 [WIW49008.1]
  ML401_27785 (TreY) [WIW45223.1]
  ML401_18565 (TreZ) [WIW49887.1]
  ML401_33575 [WIW46311.1]
  ML401_25955 [WIW44888.1]
GH15
  ML401_27750 [WIW45216.1]
GH17
  ML401_15660 [WIW49462.1]
GH19
  ML401_29665 [WIW45577.1]
GH23
  ML401_15125 [WIW49362.1]
  ML401_07160 [WIW47886.1]
  ML401_24100 [WIW44554.1]
  ML401_38400 [WIW50307.2]
  ML401_27205 [WIW45115.1]
  ML401_20780 [WIW43949.1]
  ML401_13740 [WIW49101.1]
  ML401_13445 [WIW49832.1]
  ML401_08925 [WIW48219.1]
GH28
  ML401_37210 (fragment) [WIW50665.1]
GH39
  ML401_07125 [WIW47879.1]
GH77
  ML401_27755 (MalQ) [WIW45217.1]
GH102
  ML401_34770 [WIW46534.1]
GH103
  ML401_17050 [WIW49716.1]
  ML401_12585 [WIW48894.1]
  ML401_30055 [WIW45649.1]
  ML401_05410 [WIW47555.1]
  ML401_07465 [WIW47944.1]
  ML401_27345 [WIW49971.1]
  ML401_15345 [WIW49404.1]
GH176
  ML401_09145 [WIW48259.1]
GH186
  ML401_25940 [WIW44886.1]
GHnc
  ML401_28230 [WIW45310.1]
  ML401_09010 [WIW48236.1]
  ML401_28125 [WIW45290.1]
  ML401_07110 [WIW47876.1]
GT2
  ML401_37270 (NodC) [WIW50150.1]
  ML401_07540 [WIW47958.2]
  ML401_29580 [WIW45561.1]
  ML401_33175 [WIW46235.2]
  ML401_04295 [WIW47346.1]
  ML401_19145 [WIW43641.1]
  ML401_19225 [WIW43657.1]
  ML401_16620 [WIW49635.1]
  ML401_04510 [WIW47388.1]
  ML401_19160 [WIW43644.1]
  ML401_33170 [WIW46234.1]
  ML401_25935 (MdoH) [WIW44885.1]
  ML401_07470 [WIW47945.1]
  ML401_21395 [WIW44061.1]
  ML401_04300 [WIW47347.1]
GT2+GH17
  ML401_15650 [WIW49460.1]
GT4
  ML401_07090 [WIW47872.1]
  ML401_14155 [WIW49180.1]
  ML401_17375 (fragment) [WIW43312.1]
  ML401_19165 [WIW43645.1]
  ML401_07130 [WIW47880.1]
  ML401_23115 [WIW44387.1]
  ML401_22725 [WIW44315.1]
  ML401_09135 [WIW48257.1]
  ML401_07120 [WIW47878.1]
  ML401_07135 [WIW47881.1]
  ML401_11870 [WIW48762.1]
  ML401_06865 [WIW47830.1]
  ML401_18575 [WIW43531.1]
  ML401_06815 [WIW47821.1]
  ML401_19140 (fragment) [WIW43640.1]
  ML401_27120 [WIW45098.1]
  ML401_06800 [WIW47818.1]
  ML401_22865 [WIW44341.1]
  ML401_17365 [WIW43310.1]
GT5
  ML401_18570 (GlgA) [WIW43530.1]
  ML401_09270 (GlgA) [WIW48283.1]
  ML401_26290 (GlgA) [WIW44943.1]
GT9
  ML401_22850 (WaaF) [WIW44340.1]
GT19
  ML401_14800 (LpxB) [WIW49301.1]
GT20
  ML401_35545 [WIW50437.2]
  ML401_01595 [WIW46840.1]
GT23
  ML401_37240 [WIW50145.1]
GT26
  ML401_19220 [WIW43656.1]
  ML401_04280 [WIW47343.1]
GT28
  ML401_26930 (MurG) [WIW45062.1]
GT30
  ML401_04565 [WIW47399.1]
GT32
  ML401_00725 [WIW46677.1]
GT35
  ML401_02815 [WIW47071.1]
GT39
  ML401_07305 [WIW47914.1]
GT41
  ML401_16580 [WIW49627.1]
  ML401_16575 [WIW49626.1]
  ML401_16570 [WIW49865.1]
  ML401_21285 [WIW44040.1]
GT51
  ML401_17405 [WIW43318.1]
  ML401_10895 [WIW48586.1]
  ML401_33335 (MtgA) [WIW46266.1]
  ML401_33525 [WIW46302.1]
  ML401_16635 (PbpC) [WIW49638.1]
GT119
  ML401_26935 (FtsW) [WIW45063.1]
GT121
  ML401_22835 [WIW44337.1]
  ML401_17380 [WIW43313.1]
GTnc
  ML401_07835 [WIW48016.1]
  ML401_19215 (WecB) [WIW43655.1]
CE4
  ML401_13290 [WIW49020.1]
  ML401_18100 [WIW49879.1]
  ML401_24815 (PuuE) [WIW44685.1]
  ML401_13295 [WIW49021.1]
  ML401_37275 (NodB) [WIW50668.1]
  ML401_00380 [WIW46609.1]
CE8
  ML401_37205 [WIW50664.1]
CE11
  ML401_26895 (LpxC) [WIW45056.1]
CBM48+GH13
  ML401_27775 (GlgX) [WIW45221.1]
  ML401_18585 (GlgX) [WIW43533.1]
  ML401_27780 (TreZ) [WIW45222.1]
  ML401_27770 (GlgB) [WIW45220.1]
CBM50
  ML401_01425 [WIW46808.1]
CBM50+CBM50
  ML401_15265 [WIW49390.1]